GDP-L-fucose biosynthesis I (from GDP-D-mannose)

Organism: Arabidopsis halleri
Source: Plant Reactome R-AHA-1119620

Inferred computationally, by protein orthology, from the curated rice pathway; names of forms and residue numbers follow that pathway's proteins.

Parent pathway: Carbohydrate metabolism

Steps in order:

Step 1. GDP-mannose 4,6-dehydratase
GDP-Man [cytosol] → H2O [cytosol] + GDP-4-dehydro-6-deoxy-D-mannose [cytoplasm]
Catalyst: GDP-mannose 4,6-dehydratase [Golgi membrane], GDP-mannose 4,6-dehydratase activity (EC 4.2.1.47)
Where:
  GDP-Man = GDP-alpha-D-mannose(2-)
  GDP-4-dehydro-6-deoxy-D-mannose = GDP-4-dehydro-6-deoxy-alpha-D-mannose
  GDP-mannose 4,6-dehydratase = any of g24025, Homologues of GDP-mannose 4,6 dehydratase 2 (LOC_OS06G04620.1), g04182, Homologues of NAD dependent epimerase/dehydratase family protein (LOC_OS08G03570.1), Homologues of NAD dependent epimerase/dehydratase family domain containing protein (LOC_OS03G16980.1), Homologues of UDP-glucuronate 4-epimerase (LOC_OS03G14540.1), Homologues of UEL-1, g00615
  Homologues of GDP-mannose 4,6 dehydratase 2 (LOC_OS06G04620.1) = any of g07205, g14912
  Homologues of NAD dependent epimerase/dehydratase family protein (LOC_OS08G03570.1) = any of g28588, g05199, g18795
  Homologues of NAD dependent epimerase/dehydratase family domain containing protein (LOC_OS03G16980.1) = any of g07037, g11032, g12706
  Homologues of UDP-glucuronate 4-epimerase (LOC_OS03G14540.1) = any of g28748, g01705, g09817
  Homologues of UEL-1 = any of g28588, g18795, g05199
Followed by: step 2

Step 2. GDP-L-fucose synthase
NADPH [cytosol] + GDP-4-dehydro-6-deoxy-D-mannose [cytoplasm] → NADP+ [cytosol] + GDP-Fuc [cytosol]
Catalyst: Homologues of synthase (LOC_OS06G44270.1) [cytosol], GDP-L-fucose synthase activity (EC 1.1.1.271)
Where:
  GDP-Fuc = GDP-L-fucose
  Homologues of synthase (LOC_OS06G44270.1) = any of g04077, g25903

Genes (16): g00615, g01705, g04077, g04182, g05199, g07037, g07205, g09817, g11032, g12706, g14912, g18795, g24025, g25903, g28588, g28748